Organism: Streptococcus gallolyticus. Proteins placed by automatic annotation (unreviewed entries).

Sub-pathway: L-valine from pyruvate
Step 1 of 4: acetolactate synthase (EC 2.2.1.6). Genes: SAMN05660328_10832 (A0A060RH77), SAMN05660328_10831 (A0A1I7J4W2)
  2 pyruvate + H(+) = (2S)-2-acetolactate + CO2 [RHEA:25249]
Step 2 of 4: ketol-acid reductoisomerase (NADP(+)) (EC 1.1.1.86); ketol-acid reductoisomerase [NAD(P)(+)] (EC 1.1.1.383). Genes: ilvC (SAMN05660328_10833, A0A1I7J4X0)
  (2R)-2,3-dihydroxy-3-methylbutanoate + NADP(+) = (2S)-2-acetolactate + NADPH + H(+) [RHEA:22068]
  (2R,3R)-2,3-dihydroxy-3-methylpentanoate + NADP(+) = (S)-2-ethyl-2-hydroxy-3-oxobutanoate + NADPH + H(+) [RHEA:13493]
Step 3 of 4: dihydroxy-acid dehydratase (EC 4.2.1.9). Genes: ilvD (SAMN05660328_10830, A0A139QPC2)
  (2R,3R)-2,3-dihydroxy-3-methylpentanoate = (S)-3-methyl-2-oxopentanoate + H2O [RHEA:27694]
  (2R)-2,3-dihydroxy-3-methylbutanoate = 3-methyl-2-oxobutanoate + H2O [RHEA:24809]
Step 4 of 4: branched-chain-amino-acid transaminase (EC 2.6.1.42). Genes: SAMN05660328_101535 (A0A1I7FQK4)
  L-valine + 2-oxoglutarate = 3-methyl-2-oxobutanoate + L-glutamate [RHEA:24813]
  L-leucine + 2-oxoglutarate = 4-methyl-2-oxopentanoate + L-glutamate [RHEA:18321]
  L-isoleucine + 2-oxoglutarate = (S)-3-methyl-2-oxopentanoate + L-glutamate [RHEA:24801]

Pathway: L-valine biosynthesis (amino-acid biosynthesis) in Streptococcus gallolyticus.
